Organism: Brassica rapa
Source: MapMan bin assignment (PLAZA 5.0)

Genes assigned to this bin (29):
BraA01t02849Z, BraA01t04495Z, BraA01t04498Z, BraA02t07013Z, BraA02t07515Z, BraA02t08833Z, BraA02t08836Z, BraA03t12203Z, BraA05t21722Z, BraA05t23010Z, BraA05t23011Z, BraA05t23029Z, BraA06t23786Z, BraA06t23788Z, BraA06t23789Z, BraA06t24673Z, BraA06t26682Z, BraA07t27935Z, BraA07t29360Z, BraA07t30537Z, BraA07t31623Z, BraA08t35400Z, BraA08t35402Z, BraA09t37550Z, BraA09t38179Z,
BraA09t41314Z, BraA09t41911Z, BraA09t41912Z, BraA10t44144Z

MapMan bin: Solute transport > carrier-mediated transport > MFS superfamily > SP family > monosaccharide transporter (ERD6)
Identifier: 24.2.2.1.5
Parent bin: Solute transport > carrier-mediated transport > MFS superfamily > SP family
